EMBL GEMs Cytophaga hutchinsonii ATCC 33406: Pyruvate metabolism
Organism: Cytophaga hutchinsonii ATCC 33406
3 reactions and 2 genes.
The model file names no subsystems; reactions are grouped by the subsystem or pathway that their identifiers have in BiGG, VMH, KEGG or MetaCyc, so a group may be only a fragment of its pathway.

reaction | equation | compartment | EC | gene rule | PMID
ACS: Acetyl-CoA synthetase | Acetate + ATP + CoA -> Acetyl-CoA + AMP + Diphosphate | cytosol | 6.2.1.1 | WP_011585799.1 | -
LacR: Lactate racemase | L-Lactate <-> D-Lactate | cytosol | 5.1.2.1 | - | -
LDH_D: D-lactate dehydrogenase | D-Lactate + NAD+ <-> H+ + NADH + Pyruvate | cytosol | 1.1.1.28 | WP_011586331.1 | -

Genes: WP_011585799.1, WP_011586331.1